Pathway: Aminoacyl-tRNA biosynthesis - Coxiella-like endosymbiont of Amblyomma americanum
KEGG pathway ceq00970
Organism: Coxiella-like endosymbiont of Amblyomma americanum (Prokaryotes > Bacteria > other Gammaproteobacteria > unclassified Coxiellaceae)
Projected from a reference pathway through KEGG orthologs, so not all of it need apply to this organism.
Only part of this genome's gene assignments is listed here.
Class: Genetic Information Processing > Translation

[Reactions]
  L-Tyrosine => L-Tyrosyl-tRNA(Tyr). ATP + L-Tyrosine + tRNA(Tyr) <=> AMP + Diphosphate + L-Tyrosyl-tRNA(Tyr) (R02918, EC 6.1.1.1). Catalysed by tyrosyl-tRNA synthetase: B1F76_01460.
  L-Alanine => L-Alanyl-tRNA. ATP + L-Alanine + tRNA(Ala) <=> AMP + Diphosphate + L-Alanyl-tRNA (R03038, EC 6.1.1.7). Catalysed by alanyl-tRNA synthetase: B1F76_02430.
  L-Arginine => L-Arginyl-tRNA(Arg). ATP + L-Arginine + tRNA(Arg) <=> AMP + Diphosphate + L-Arginyl-tRNA(Arg) (R03646, EC 6.1.1.19). Catalysed by arginyl-tRNA synthetase: B1F76_01055.
  L-Cysteine => L-Cysteinyl-tRNA(Cys). ATP + L-Cysteine + tRNA(Cys) <=> AMP + Diphosphate + L-Cysteinyl-tRNA(Cys) (R03650, EC 6.1.1.16). Catalysed by cysteinyl-tRNA synthetase: B1F76_00625.
  L-Glutamate => L-Glutamyl-tRNA(Gln). ATP + L-Glutamate + tRNA(Gln) <=> AMP + Diphosphate + L-Glutamyl-tRNA(Gln) (R03651, EC 6.1.1.24). Catalysed by nondiscriminating glutamyl-tRNA synthetase: B1F76_00620.
  Glycine => Glycyl-tRNA(Gly). ATP + Glycine + tRNA(Gly) <=> AMP + Diphosphate + Glycyl-tRNA(Gly) (R03654, EC 6.1.1.14). Catalysed by glycyl-tRNA synthetase alpha chain: B1F76_00030; glycyl-tRNA synthetase beta chain: B1F76_00035.
  L-Histidine => L-Histidyl-tRNA(His). ATP + L-Histidine + tRNA(His) <=> AMP + Diphosphate + L-Histidyl-tRNA(His) (R03655, EC 6.1.1.21). Catalysed by histidyl-tRNA synthetase: B1F76_02140.
  L-Isoleucine => L-Isoleucyl-tRNA(Ile). ATP + L-Isoleucine + tRNA(Ile) <=> AMP + Diphosphate + L-Isoleucyl-tRNA(Ile) (R03656, EC 6.1.1.5). Catalysed by isoleucyl-tRNA synthetase: B1F76_01940.
  L-Leucine => L-Leucyl-tRNA. ATP + L-Leucine + tRNA(Leu) <=> AMP + Diphosphate + L-Leucyl-tRNA (R03657, EC 6.1.1.4). Catalysed by leucyl-tRNA synthetase: B1F76_02825.
  L-Lysine => L-Lysyl-tRNA. ATP + L-Lysine + tRNA(Lys) <=> AMP + Diphosphate + L-Lysyl-tRNA (R03658, EC 6.1.1.6). Catalysed by lysyl-tRNA synthetase, class II: B1F76_01970.
  L-Methionine => L-Methionyl-tRNA. ATP + L-Methionine + tRNA(Met) <=> AMP + Diphosphate + L-Methionyl-tRNA (R03659, EC 6.1.1.10). Catalysed by methionyl-tRNA synthetase: B1F76_00415.
  L-Phenylalanine => L-Phenylalanyl-tRNA(Phe). ATP + L-Phenylalanine + tRNA(Phe) <=> AMP + Diphosphate + L-Phenylalanyl-tRNA(Phe) (R03660, EC 6.1.1.20). Catalysed by phenylalanyl-tRNA synthetase alpha chain: B1F76_01090; phenylalanyl-tRNA synthetase beta chain: B1F76_01085.
  L-Proline => L-Prolyl-tRNA(Pro). ATP + L-Proline + tRNA(Pro) <=> AMP + Diphosphate + L-Prolyl-tRNA(Pro) (R03661, EC 6.1.1.15). Catalysed by prolyl-tRNA synthetase: B1F76_01305.
  L-Serine => L-Seryl-tRNA(Ser). ATP + L-Serine + tRNA(Ser) <=> AMP + Diphosphate + L-Seryl-tRNA(Ser) (R03662, EC 6.1.1.11). Catalysed by seryl-tRNA synthetase: B1F76_02705.
  L-Threonine => L-Threonyl-tRNA(Thr). ATP + L-Threonine + tRNA(Thr) <=> AMP + Diphosphate + L-Threonyl-tRNA(Thr) (R03663, EC 6.1.1.3). Catalysed by threonyl-tRNA synthetase: B1F76_01110.
  L-Tryptophan => L-Tryptophanyl-tRNA(Trp). ATP + L-Tryptophan + tRNA(Trp) <=> AMP + Diphosphate + L-Tryptophanyl-tRNA(Trp) (R03664, EC 6.1.1.2). Catalysed by tryptophanyl-tRNA synthetase: B1F76_03000.
  L-Valine => L-Valyl-tRNA(Val). ATP + L-Valine + tRNA(Val) <=> AMP + Diphosphate + L-Valyl-tRNA(Val) (R03665, EC 6.1.1.9). Catalysed by valyl-tRNA synthetase: B1F76_02270.
  L-Aspartate => L-Aspartyl-tRNA(Asp). tRNA(Asp) + L-Aspartate + ATP <=> L-Aspartyl-tRNA(Asp) + Diphosphate + AMP (R05577, EC 6.1.1.12). Catalysed by aspartyl-tRNA synthetase: B1F76_00515.
  L-Glutamate => L-Glutamyl-tRNA(Glu). tRNA(Glu) + L-Glutamate + ATP <=> L-Glutamyl-tRNA(Glu) + Diphosphate + AMP (R05578, EC 6.1.1.17, 6.1.1.24). Catalysed by glutamyl-tRNA synthetase: B1F76_01495; nondiscriminating glutamyl-tRNA synthetase: B1F76_00620.
  L-Serine => L-Seryl-tRNA(Sec). ATP + L-Serine + tRNA(Sec) <=> AMP + Diphosphate + L-Seryl-tRNA(Sec) (R08218, EC 6.1.1.11). Catalysed by seryl-tRNA synthetase: B1F76_02705.

[Other genes on the map]
  B1F76_01535: tRNA-Trp [K14235]
